pyrimidine ribonucleosides salvage I

Organism: Streptococcus thermophilus CBC-S77
Source: Streptococcus_thermophilus_CBC_S77_PGDB PathoLogic 1.0 (computationally predicted pathway/genome database)

Identifier: PWY-7193
Pathway class: Pyrimidine Nucleotide Salvage
Linked pathways: CMP -> CMP phosphorylation; UMP -> UTP and CTP de novo biosynthesis
Evidence: computational

Steps:
1. H+ + H2O + cytidine => uridine + ammonium (EC 3.5.4.5; CYTIDEAM2-RXN)
   enzyme: Cytidine deaminase, encoded by cdd (NDNNOAAD_00506)
2. uridine + ATP => H+ + UMP + ADP (EC 2.7.1.48; URIDINEKIN-RXN)
   enzyme: Uridine kinase, encoded by udk (NDNNOAAD_00744)
3. cytidine + ATP => CMP + ADP + H+ (EC 2.7.1.48, 2.7.1.213; CYTIKIN-RXN)
   enzyme: Uridine kinase, encoded by udk (NDNNOAAD_00744)

Genes (2): cdd, udk
